Amino sugar and nucleotide sugar metabolism - Sphingobacterium daejeonense
KEGG pathway sdj00520
Organism: Sphingobacterium daejeonense (Prokaryotes > Bacteria > Bacteroidota > Sphingobacterium)
Derived from the reference map by orthology, which does not show that the pathway is active here.
Class: Metabolism > Glycan biosynthesis and metabolism

## GDP-D-Rha4N biosynthesis, Fru-6P => GDP-D-Rha4N (module M01006, complete in this genome)
Step 1: D-Fructose 6-phosphate <=> D-Mannose 6-phosphate. D-Mannose 6-phosphate <=> D-Fructose 6-phosphate (R00772, EC 5.3.1.8). Catalysed by mannose-6-phosphate isomerase: algA_1 (NCTC13534_00975).
Step 2: D-Mannose 6-phosphate <=> D-Mannose 1-phosphate (R01818, EC 5.4.2.8). Catalysed by phosphomannomutase: algC (NCTC13534_04169).
Step 3: D-Mannose 1-phosphate <=> GDP-mannose. GTP + D-Mannose 1-phosphate <=> Diphosphate + GDP-mannose (R00885, EC 2.7.7.13). Catalysed by mannose-1-phosphate guanylyltransferase: algA_2 (NCTC13534_05308).
Step 4: GDP-mannose => GDP-4-dehydro-6-deoxy-D-mannose. GDP-mannose <=> GDP-4-dehydro-6-deoxy-D-mannose + H2O (R00888, EC 4.2.1.47). Catalysed by GDPmannose 4,6-dehydratase: gmd (NCTC13534_04742).
Step 5: GDP-4-dehydro-6-deoxy-D-mannose => GDP-4-amino-4,6-dideoxy-alpha-D-mannose. GDP-4-amino-4,6-dideoxy-alpha-D-mannose + 2-Oxoglutarate <=> GDP-4-dehydro-6-deoxy-D-mannose + L-Glutamate (R10460, EC 2.6.1.102). Catalysed by perosamine synthetase: arnB_2 (NCTC13534_05288).

## UDP-MurNAc biosynthesis, Fru-6P => UDP-MurNAc (module M00995, partly present)
Step 1: D-Fructose 6-phosphate => D-Glucosamine 6-phosphate. L-Glutamine + D-Fructose 6-phosphate <=> L-Glutamate + D-Glucosamine 6-phosphate (R00768, EC 2.6.1.16). Catalysed by glutamine---fructose-6-phosphate transaminase (isomerizing): glmS (NCTC13534_01633).
Step 2: D-Glucosamine 6-phosphate <=> alpha-D-Glucosamine 1-phosphate. Reaction R02060. No gene is listed for this step.
Step 3: alpha-D-Glucosamine 1-phosphate => N-Acetyl-alpha-D-glucosamine 1-phosphate. Reaction R05332. No gene is listed for this step.
Step 4: N-Acetyl-alpha-D-glucosamine 1-phosphate => UDP-N-acetyl-alpha-D-glucosamine. Reaction R00416. No gene is listed for this step.
Step 5: UDP-N-acetyl-alpha-D-glucosamine => UDP-N-acetyl-3-(1-carboxyvinyl)-D-glucosamine. Phosphoenolpyruvate + UDP-N-acetyl-alpha-D-glucosamine <=> UDP-N-acetyl-3-(1-carboxyvinyl)-D-glucosamine + Orthophosphate (R00660, EC 2.5.1.7). Catalysed by UDP-N-acetylglucosamine 1-carboxyvinyltransferase: murA (NCTC13534_04253).
Step 6: UDP-N-acetyl-3-(1-carboxyvinyl)-D-glucosamine => UDP-N-acetylmuramate. UDP-N-acetylmuramate + NAD+ <=> UDP-N-acetyl-3-(1-carboxyvinyl)-D-glucosamine + NADH + H+ (R03191, EC 1.3.1.98). Catalysed by UDP-N-acetylmuramate dehydrogenase: murB (NCTC13534_04291). Alternatively: UDP-N-acetylmuramate + NADP+ <=> UDP-N-acetyl-3-(1-carboxyvinyl)-D-glucosamine + NADPH + H+ (R03192, EC 1.3.1.98). Catalysed by UDP-N-acetylmuramate dehydrogenase: murB.

## UDP-Glc biosynthesis, Glc => UDP-Glc (module M00549, partly present)
Step 1: alpha-D-Glucose => alpha-D-Glucose 6-phosphate. ATP + alpha-D-Glucose <=> ADP + alpha-D-Glucose 6-phosphate (R01786, EC 2.7.1.2). Catalysed by glucokinase: glkA (NCTC13534_03467).
Step 2: alpha-D-Glucose 6-phosphate <=> D-Glucose 1-phosphate. D-Glucose 1-phosphate <=> alpha-D-Glucose 6-phosphate (R00959, EC 5.4.2.2). Catalysed by phosphoglucomutase: pgcA (NCTC13534_00053).
Step 3: D-Glucose 1-phosphate <=> UDP-glucose. Reaction R00289. No gene is listed for this step.

## Further reactions
1,6-Anhydro-N-acetyl-beta-muramate => N-Acetylmuramic acid 6-phosphate. ATP + 1,6-Anhydro-N-acetyl-beta-muramate + H2O <=> ADP + N-Acetylmuramic acid 6-phosphate (R12755, EC 2.7.1.170). Catalysed by anhydro-N-acetylmuramic acid kinase: anmK (NCTC13534_05583).
UDP-glucose => UDP-glucuronate. UDP-glucose + H2O + 2 NAD+ <=> UDP-glucuronate + 2 NADH + 2 H+ (R00286, EC 1.1.1.22). Catalysed by UDPglucose 6-dehydrogenase: tuaD_2 (NCTC13534_05293).
alpha-D-Galactose 1-phosphate <=> UDP-alpha-D-galactose. UDP-glucose + alpha-D-Galactose 1-phosphate <=> D-Glucose 1-phosphate + UDP-alpha-D-galactose (R00955, EC 2.7.7.12). Catalysed by UDPglucose--hexose-1-phosphate uridylyltransferase: galT_2 (NCTC13534_05166).
UDP-glucose <=> UDP-alpha-D-galactose (R00291, EC 5.1.3.2). Catalysed by UDP-glucose 4-epimerase: galE_2 (NCTC13534_05148).
D-Glucosamine 6-phosphate => D-Fructose 6-phosphate. D-Glucosamine 6-phosphate + H2O <=> D-Fructose 6-phosphate + Ammonia (R00765, EC 3.5.99.6). Catalysed by glucosamine-6-phosphate deaminase: nagB (NCTC13534_00119).
Chitin => N-Acetyl-D-glucosamine. Chitin + H2O <=> N-Acetyl-D-glucosamine + Chitin (R01206, EC 3.2.1.14). Catalysed by chitinase: chiA1 (NCTC13534_00854).
N-Acetyl-D-glucosamine 6-phosphate => D-Glucosamine 6-phosphate. N-Acetyl-D-glucosamine 6-phosphate + H2O <=> D-Glucosamine 6-phosphate + Acetate (R02059, EC 3.5.1.25). Catalysed by N-acetylglucosamine-6-phosphate deacetylase: nagA_1 (NCTC13534_00353).
N-Acetyl-D-glucosamine => N-Acetyl-D-glucosamine 6-phosphate. Protein N(pi)-phospho-L-histidine + N-Acetyl-D-glucosamine <=> Protein histidine + N-Acetyl-D-glucosamine 6-phosphate (R05199, EC 2.7.1.193). Catalysed by sugar PTS system EIIA component: argG_1 (NCTC13534_04707).
Chitin => Chitobiose. Chitin + H2O <=> Chitobiose + Chitin (R02334, EC 3.2.1.14). Catalysed by chitinase: chiA1.
Chitobiose => N-Acetyl-D-glucosamine. Chitobiose + H2O <=> 2 N-Acetyl-D-glucosamine (R00022, EC 3.2.1.52). Catalysed by beta-N-acetylhexosaminidase: ybbD (NCTC13534_00337); hexosaminidase: exo_I (NCTC13534_04845), chb (NCTC13534_05019).
N-Acetylmuramic acid 6-phosphate <=> N-Acetyl-D-glucosamine 6-phosphate. (R)-Lactate + N-Acetyl-D-glucosamine 6-phosphate <=> N-Acetylmuramic acid 6-phosphate + H2O (R08555, EC 4.2.1.126). Catalysed by N-acetylmuramic acid 6-phosphate etherase: murQ (NCTC13534_00367).
N-Acetylmuramate => N-Acetylmuramic acid 6-phosphate. N-Acetylmuramate + Protein N(pi)-phospho-L-histidine <=> N-Acetylmuramic acid 6-phosphate + Protein histidine (R08559, EC 2.7.1.192). Catalysed by sugar PTS system EIIA component: argG_1.
alpha-D-Glucose 6-phosphate <=> beta-D-Fructose 6-phosphate (R02740, EC 5.3.1.9). Catalysed by glucose-6-phosphate isomerase: pgi (NCTC13534_05335).
alpha-D-Glucose 6-phosphate <=> D-Fructose 6-phosphate (R13199, EC 5.3.1.9). Catalysed by glucose-6-phosphate isomerase: pgi.
D-Glucose 1-phosphate <=> ADP-glucose. ATP + D-Glucose 1-phosphate <=> Diphosphate + ADP-glucose (R00948, EC 2.7.7.27). Catalysed by glucose-1-phosphate adenylyltransferase: glgC_1 (NCTC13534_02280).
D-Glucose 1-phosphate => dTDP-glucose. dTTP + D-Glucose 1-phosphate <=> Diphosphate + dTDP-glucose (R02328, EC 2.7.7.24). Catalysed by glucose-1-phosphate thymidylyltransferase: rmlA2 (NCTC13534_05300).
D-Fructose => D-Fructose 6-phosphate. ATP + D-Fructose <=> ADP + D-Fructose 6-phosphate (R00760, EC 2.7.1.4). Catalysed by fructokinase: iolC (NCTC13534_00145).
D-Glucose => alpha-D-Glucose 6-phosphate. Protein N(pi)-phospho-L-histidine + D-Glucose <=> Protein histidine + alpha-D-Glucose 6-phosphate (R02738, EC 2.7.1.199). Catalysed by sugar PTS system EIIA component: argG_1.

## Compounds on the reference map, across all species
UDP-glucose; D-Glucose; UDP-N-acetyl-alpha-D-glucosamine; UDP-alpha-D-galactose; D-Fructose 6-phosphate; D-Fructose; GDP-mannose; D-Glucose 1-phosphate; N-Acetyl-D-glucosamine; D-Mannose; UDP-glucuronate; D-Xylose; UDP-D-xylose; D-Glucuronate; UDP-N-acetyl-D-galactosamine; D-Arabinose; L-Arabinose; alpha-D-Glucose; D-Mannose 6-phosphate; GDP-L-fucose; D-Glucosamine; D-Galacturonate; D-Glucosamine 6-phosphate; N-Acetyl-D-glucosamine 6-phosphate; GDP-glucose; alpha-D-Galactose 1-phosphate; Chitin; ADP-glucose; CDP-glucose; UDP-D-galacturonate; D-Mannose 1-phosphate; N-Acetyl-D-mannosamine; alpha-D-Glucose 6-phosphate; Pectin; Chitosan; dTDP-glucose; UDP-L-arabinose; GDP-D-mannuronate; alpha-D-Galactose; L-Fucose; UDP-N-acetylmuramate; N-Acetyl-D-galactosamine; UDP-N-acetyl-D-mannosamine; UDP-apiose; Chitobiose; D-Galactosamine; GDP-L-galactose; 1,4-beta-D-Xylan; Arabinan; N-Acetylmuramate; L-Fucose 1-phosphate; UDP-alpha-D-galactofuranose; alpha-D-Xylose 1-phosphate; beta-L-Arabinose 1-phosphate; 1-Phospho-alpha-D-galacturonate; N-Acetyl-D-mannosamine 6-phosphate; N-Acetyl-alpha-D-glucosamine 1-phosphate; UDP-N-acetyl-3-(1-carboxyvinyl)-D-glucosamine; D-Glucuronate 1-phosphate; D-Glucosaminide; alpha-D-Glucosamine 1-phosphate; N-Acetyl-D-galactosamine 6-phosphate; D-Galactosamine 6-phosphate; UDP-6-sulfoquinovose; GDP-L-gulose; alpha-D-Arabinopyranose 1-phosphate; N-Acetylmuramic acid 6-phosphate; GDP-D-arabinopyranose; N-Acetyl-alpha-D-galactosamine 1-phosphate; UDP-L-arabinofuranose; 1,6-Anhydro-N-acetyl-beta-muramate; N-Acetylmuramic acid alpha-1-phosphate; alpha-D-Galactosamine 1-phosphate

## Modules complete in this genome
GDP-D-Rha4N biosynthesis, Fru-6P => GDP-D-Rha4N (M01006)
GDP-Man biosynthesis, Fru-6P => GDP-Man (M01000)

## Related pathways
Glycolysis / Gluconeogenesis; Pentose and glucuronate interconversions; Fructose and mannose metabolism; Galactose metabolism; Ascorbate and aldarate metabolism; Starch and sucrose metabolism; Streptomycin biosynthesis; Polyketide sugar unit biosynthesis; Acarbose and validamycin biosynthesis; Lipopolysaccharide biosynthesis; Biosynthesis of various nucleotide sugars; Peptidoglycan biosynthesis
